Organism: Legionella steelei. Proteins placed by automatic annotation (unreviewed entries).

Sub-pathway: (S)-dihydroorotate from bicarbonate
Step 1 of 3: carbamoyl-phosphate synthase (glutamine-hydrolyzing) (EC 6.3.5.5); glutaminase (EC 3.5.1.2). Genes: carA (Lste_0417, A0A0W0ZPD1)
  hydrogencarbonate + L-glutamine + 2 ATP + H2O = carbamoyl phosphate + L-glutamate + 2 ADP + phosphate + 2 H(+) [RHEA:18633]
  L-glutamine + H2O = L-glutamate + NH4(+) [RHEA:15889]
Step 1 of 3: carbamoyl-phosphate synthase (glutamine-hydrolyzing) (EC 6.3.5.5); carbamoyl-phosphate synthase (ammonia) (EC 6.3.4.16). Genes: carB_2 (Lste_1608, A0A0W0ZHB0)
  hydrogencarbonate + L-glutamine + 2 ATP + H2O = carbamoyl phosphate + L-glutamate + 2 ADP + phosphate + 2 H(+) [RHEA:18633]
  hydrogencarbonate + NH4(+) + 2 ATP = carbamoyl phosphate + 2 ADP + phosphate + 2 H(+) [RHEA:18029]
Step 2 of 3: aspartate carbamoyltransferase (EC 2.1.3.2). Genes: pyrB (Lste_1910, A0A0W0ZI64)
  carbamoyl phosphate + L-aspartate = N-carbamoyl-L-aspartate + phosphate + H(+) [RHEA:20013]
Step 3 of 3: dihydroorotase (EC 3.5.2.3). Genes: pyrC (Lste_2673, A0A0W0ZK24)
  (S)-dihydroorotate + H2O = N-carbamoyl-L-aspartate + H(+) [RHEA:24296]

Sub-pathway: orotate from (S)-dihydroorotate (quinone route)
Step 1 of 1: dihydroorotate dehydrogenase (quinone) (EC 1.3.5.2). Genes: pyrD (Lste_3505, A0A0W0ZEZ5)
  (S)-dihydroorotate + a quinone = orotate + a quinol [RHEA:30187]

Sub-pathway: UMP from orotate
Step 1 of 2: orotate phosphoribosyltransferase (EC 2.4.2.10). Genes: pyrE (Lste_1097, A0A0W0ZGN4)
  orotidine 5'-phosphate + diphosphate = orotate + 5-phospho-alpha-D-ribose 1-diphosphate [RHEA:10380]
Step 2 of 2: orotidine-5'-phosphate decarboxylase (EC 4.1.1.23). Genes: pyrF (Lste_1247, A0A0W0ZGF6)
  orotidine 5'-phosphate + H(+) = UMP + CO2 [RHEA:11596]

Pathway: UMP biosynthesis via de novo pathway (pyrimidine metabolism) in Legionella steelei.
